Organism: Rattus norvegicus (translated from human by orthology)

Regulation collected from pathway and interaction resources:
Signalling regulators without a cited paper, each activates [this gene product]: A6JJR8, Clk2, Ptk2b [Wang]
Foxp3 regulates transcription of [this gene product] [HTRIdb; PMID 20554955]
Binding partners, no direction known: Cd2bp2 [DOMINO, SPIKE; PMID 16000308]; Gigyf2 [DOMINO, HPRD, SPIKE; PMID 16120600]; Optn [HINT, HuRI, IntAct; PMID 25910212, 33961781, 32296183]; Tbc1d4 [HPRD, SPIKE; PMID 12421765, 17145710]

Target: Rbm12
Identifier: A0A9K3Y8G9